16S rRNA modification in Candidatus Sulfidibacterium hydrothermale

Genome GCF_020149915.1 (Bacteroidota); 9 of 16 orthologous groups present.

- RsmA, 16S rRNA A1518 and A1519 N6-dimethyltransferase RsmA/KsgA/DIM1 (COG0030; EC 2.1.1.182): LA303_RS02765 (WP_262901551.1, 262 aa)
  adenosine(1518)/adenosine(1519) in 16S rRNA + 4 S-adenosyl-L-methionine = N(6)-dimethyladenosine(1518)/N(6)-dimethyladenosine(1519) in 16S rRNA + 4 S-adenosyl-L-homocysteine + 4 H(+)
- RsmD, 16S rRNA G966 N2-methylase RsmD (COG0742; EC 2.1.1.171): LA303_RS02795 (WP_240526417.1, 183 aa)
  guanosine(966) in 16S rRNA + S-adenosyl-L-methionine = N(2)-methylguanosine(966) in 16S rRNA + S-adenosyl-L-homocysteine + H(+)
- RsmE, 16S rRNA U1498 N3-methylase RsmE (COG1385; EC 2.1.1.193): LA303_RS09995 (WP_262901490.1, 235 aa)
  uridine(1498) in 16S rRNA + S-adenosyl-L-methionine = N(3)-methyluridine(1498) in 16S rRNA + S-adenosyl-L-homocysteine + H(+)
- RsmG, 16S rRNA G527 N7-methylase RsmG (COG0357; EC 2.1.1.170): LA303_RS11670 (WP_240525559.1, 213 aa)
  guanosine(527) in 16S rRNA + S-adenosyl-L-methionine = N(7)-methylguanosine(527) in 16S rRNA + S-adenosyl-L-homocysteine
- RmsH, 16S rRNA C1402 N4-methylase RsmH (COG0275; EC 2.1.1.199): LA303_RS03545 (WP_240526557.1, 301 aa)
  cytidine(1402) in 16S rRNA + S-adenosyl-L-methionine = N(4)-methylcytidine(1402) in 16S rRNA + S-adenosyl-L-homocysteine + H(+)
- RsmI, 16S rRNA C1402 (ribose-2'-O) methylase RsmI (COG0313; EC 2.1.1.198): LA303_RS01995 (WP_240526269.1, 225 aa), LA303_RS02670 (WP_240526393.1, 239 aa)
  cytidine(1402) in 16S rRNA + S-adenosyl-L-methionine = 2'-O-methylcytidine(1402) in 16S rRNA + S-adenosyl-L-homocysteine + H(+)
- RimM, 16S rRNA maturation factor RimM (COG0806): LA303_RS06600 (WP_240524498.1, 178 aa)
- RsuA, 16S rRNA U516 or 23S rRNA U2605 pseudouridylate synthase RsuA (COG1187; EC 5.4.99.19): LA303_RS02540 (WP_262901550.1, 274 aa)
  uridine(516) in 16S rRNA = pseudouridine(516) in 16S rRNA
- YbeY, 16S rRNA maturation RNase YbeY (COG0319): LA303_RS01230 (WP_240526122.1, 140 aa)
Not found in this genome: RsmB (COG0144), RsmC (COG2813), IMP4 (COG2136), Nop10 (COG2260), Tsr3 (COG2042), GAR1 (COG3277), RlmE (COG0293)
